# Amoebiasis - Sciurus carolinensis (gray squirrel)
KEGG pathway ncar05146
Organism: Sciurus carolinensis (gray squirrel) (Eukaryotes > Animals > Mammals > Rodents)
The steps and any description are KEGG's general ones. This genome's genes are matched to them by orthology.
Class: Human Diseases > Infectious disease: parasitic

Interactions and regulation (reference wiring, genes placed by orthology)
  Key: -> activation, -| inhibition, => induced expression, =| repressed expression, --- binding, -+- dissociation, ..> indirect effect, -/- lost interaction, ... state change.
  Hspb1 -| Nfkb1/Rela (indirect effect)
  Gnaq group (Gnaq, Gna11, Gna14, Gna15) -> Plcb3 group (Plcb3, Plcb4, Plcb1, Plcb2) (indirect effect)
  Plcb3 group -> Prkca/Prkcb/Prkcg via Diacylglycerol
  Gnas/Gnal/124978161 [GNAS] -> Adcy1 (indirect effect)
  Il1r1/Il1r2 -> Nfkb1/Rela (indirect effect)
  the complex of Cd14 + Tlr2/Tlr4 -> Nfkb1/Rela (indirect effect)
  Itgb2/Itgam -> Pik3r2 group (Pik3r2, Pik3r1, Pik3cd, Pik3cb, Pik3ca)
  Pik3r2 group -> Hydrogen peroxide (indirect effect)
  Prdx1/124976958 [PRDX1] -| Hydrogen peroxide
  Serpinb10 group (Serpinb10, Serpinb13, Serpinb6, 124965401 [SERPINB], 124989630 [SERPINB], 124989710 [SERPINB]) -| 124977216 [CTSG]

Genes
  Pik3cd (124963509): phosphatidylinositol 4,5-bisphosphate 3-kinase catalytic subunit delta isoform isoform X1 [K00922; EC 2.7.1.153]
  Pik3cb (124993166): phosphatidylinositol 4,5-bisphosphate 3-kinase catalytic subunit beta isoform [K00922; EC 2.7.1.153]
  Pik3ca (124993330): phosphatidylinositol 4,5-bisphosphate 3-kinase catalytic subunit alpha isoform [K00922; EC 2.7.1.153]
  124977216: cathepsin G-like isoform X1 [K01319; EC 3.4.21.20]
  Arg2 (124977239): arginase-2, mitochondrial [K01476; EC 3.5.3.1]
  Arg1 (124988180): arginase-1 [K01476; EC 3.5.3.1]
  124972492: LOW QUALITY PROTEIN: caspase-3-like [K02187; EC 3.4.22.56]
  Casp3 (124983898): caspase-3 isoform X1 [K02187; EC 3.4.22.56]
  Nfkb1 (124994613): nuclear factor NF-kappa-B p105 subunit [K02580]
  Pik3r2 (124968815): phosphatidylinositol 3-kinase regulatory subunit beta [K02649]
  Pik3r1 (124986648): phosphatidylinositol 3-kinase regulatory subunit alpha isoform X1 [K02649]
  Prkca (124979014): protein kinase C alpha type isoform X1 [K02677; EC 2.7.11.13]
  Tnf (124988890): tumor necrosis factor superfamily, member 2 [K03156]
  C8a (124966713): complement component 8 subunit alpha [K03997]
  C8b (124963658): complement component 8 subunit beta [K03998]
  C8g (124964721): complement component 8 subunit gamma [K03999]
  C9 (124986334): complement component 9 [K04000]
  Prkaca (124969119): cAMP-dependent protein kinase catalytic subunit alpha isoform X1 [K04345; EC 2.7.11.11]
  Prkacb (124985819): cAMP-dependent protein kinase catalytic subunit beta isoform X1 [K04345; EC 2.7.11.11]
  Il1r1 (124962993): interleukin-1 receptor type 1-like isoform X1 [K04386]
  Il1r2 (124963189): interleukin-1 receptor type 2-like isoform X1 [K04387]
  Cd14 (124986944): monocyte differentiation antigen CD14-like [K04391]
  Hspb1 (124970339): heat shock protein beta-1 [K04455]
  Gnas (124975134): guanine nucleotide-binding protein G(s) subunit alpha isoforms XLas isoform X1 [K04632]
  124978161: neuroendocrine secretory protein 55 [K04632]
  Gnal (124965701): guanine nucleotide-binding protein G(olf) subunit alpha [K04633]
  Gnaq (124964255): guanine nucleotide-binding protein G(q) subunit alpha [K04634]
  Gna11 (124968563): guanine nucleotide-binding protein subunit alpha-11 [K04635]
  Gna14 (124964626): guanine nucleotide-binding protein subunit alpha-14 [K04636]
  Gna15 (124968935): guanine nucleotide-binding protein subunit alpha-15 [K04637]
  Ifng (124983352): interferon gamma [K04687]
  Rela (124960546): transcription factor p65 [K04735]
  Il6 (124990183): interleukin 6 [K05405]
  Il12a (124993138): interleukin 12A [K05406]
  Il12b (124987404): interleukin 12B [K05425]
  Csf2 (124987664): granulocyte-macrophage colony-stimulating factor [K05427]
  Il10 (124961999): interleukin 10 [K05443]
  124994036: C-X-C motif chemokine 1/2/3 [K05505]
  124994608: C-X-C motif chemokine 1/2/3 [K05505]
  Lamc1 (124961577): laminin, gamma 1 [K05635]
  Lamb1 (124990133): laminin, beta 1 [K05636]
  Lama1 (124965830): laminin subunit alpha-1-like [K05637]
  Lama2 (124988368): laminin subunit alpha-2 isoform X1 [K05637]
  Actn4 (124966328): alpha-actinin-4 isoform X1 [K05699]
  Actn1 (124977138): LOW QUALITY PROTEIN: alpha-actinin-1-like [K05699]
  Vcl (124985202): vinculin isoform X1 [K05700]
  Fn1 (124978977): fibronectin isoform X1 [K05717]
  Ptk2 (124964882): focal adhesion kinase 1 isoform X1 [K05725; EC 2.7.10.2]
  Plcb3 (124959812): 1-phosphatidylinositol 4,5-bisphosphate phosphodiesterase beta-3 isoform X1 [K05858; EC 3.1.4.11]
  Plcb4 (124972679): 1-phosphatidylinositol 4,5-bisphosphate phosphodiesterase beta-4 isoform X1 [K05858; EC 3.1.4.11]
  Plcb1 (124976705): 1-phosphatidylinositol 4,5-bisphosphate phosphodiesterase beta-1 isoform X1 [K05858; EC 3.1.4.11]
  Plcb2 (124977474): 1-phosphatidylinositol 4,5-bisphosphate phosphodiesterase beta-2 isoform X1 [K05858; EC 3.1.4.11]
  Col1a1 (124979730): collagen alpha-1(I) chain [K06236]
  Col1a2 (124990983): collagen alpha-2(I) chain [K06236]
  Col4a5 (124971912): LOW QUALITY PROTEIN: collagen alpha-5(IV) chain-like [K06237]
  Col4a6 (124971964): collagen alpha-6(IV) chain-like [K06237]
  Col4a4 (124980724): collagen alpha-4(IV) chain-like [K06237]
  Col4a3 (124980725): LOW QUALITY PROTEIN: collagen alpha-3(IV) chain-like [K06237]
  Col4a2 (124984841): collagen alpha-2(IV) chain [K06237]
  Col4a1 (124984842): collagen alpha-1(IV) chain [K06237]
  Lama4 (124988280): laminin, alpha 4 [K06241]
  Lamb2 (124993319): laminin, beta 2 [K06243]
  Lamb3 (124962035): laminin, beta 3 [K06244]
  Lamb4 (124991860): laminin, beta 4 [K06245]
  Lamc2 (124962178): laminin, gamma 2 [K06246]
  Lamc3 (124964914): laminin, gamma 3 [K06247]
  124984683: T-cell surface glycoprotein CD1 [K06448]
  124987260: T-cell surface glycoprotein CD1 [K06448]
  124988566: T-cell surface glycoprotein CD1 [K06448]
  124989021: T-cell surface glycoprotein CD1 [K06448]
  124990584: T-cell surface glycoprotein CD1 [K06448]
  124991243: T-cell surface glycoprotein CD1 [K06448]
  124991926: T-cell surface glycoprotein CD1 [K06448]
  124992612: T-cell surface glycoprotein CD1 [K06448]
  124994143: T-cell surface glycoprotein CD1 [K06448]
  Itgam (124970041): integrin alpha-M-like isoform X1 [K06461]
  Itgb2 (124992608): integrin beta-2 [K06464]
  124974743: uncharacterized protein LOC124974743 [K06856]
  Rab5a (124968730): ras-related protein Rab-5A [K07887]
  124970797: ras-related protein Rab-5A-like [K07887]
  124961752: ras-related protein Rab-5B-like [K07888]
  Rab5b (124982039): ras-related protein Rab-5B isoform X1 [K07888]
  124959718: ras-related protein Rab-5C-like [K07889]
  Rab5c (124979683): ras-related protein Rab-5C [K07889]
  Rab7a (124971048): ras-related protein Rab-7a [K07897; EC 3.6.5.2]
  Rab7b (124962371): ras-related protein Rab-7b [K07898]
  Adcy1 (124990345): adenylate cyclase type 1 [K08041; EC 4.6.1.1]
  124994380: interleukin 8 [K10030]
  Cxcl8 (124994632): interleukin 8 [K10030]
  Tlr2 (124994917): toll-like receptor 2 [K10159]
  Tlr4 (124964909): toll-like receptor 4 [K10160]
  Muc2 (124958401): mucin-2-like [K10955]
  Nos2 (124979775): nitric oxide synthase, inducible isoform X1 [K13241; EC 1.14.13.39]
  124976958: peroxiredoxin-1-like [K13279; EC 1.11.1.24]
  Prdx1 (124985475): peroxiredoxin-1 isoform X1 [K13279; EC 1.11.1.24]
  Tgfb1 (124967085): transforming growth factor beta-1 proprotein isoform X1 [K13375]
  Tgfb2 (124962328): transforming growth factor beta-2 [K13376]
  Tgfb3 (124977343): transforming growth factor beta-3 [K13377]
  124965401: serpin B4-like [K13963]
  Serpinb10 (124965534): serpin B10-like [K13963]
  Serpinb13 (124965571): serpin B13-like [K13963]
  Serpinb6 (124989537): serpin B6-like isoform X1 [K13963]
  124989630: serpin B9-like isoform X1 [K13963]
  124989710: serpin B9-like [K13963]
  Prkcb (124970211): LOW QUALITY PROTEIN: protein kinase C beta type-like [K19662; EC 2.7.11.13]
  Prkcg (124967611): protein kinase C gamma type [K19663; EC 2.7.11.13]
  Col3a1 (124979696): collagen alpha-1(III) chain [K19720]
